# Sesquiterpenoid and triterpenoid biosynthesis - Streptomyces violascens
KEGG pathway svio00909
Organism: Streptomyces violascens (Prokaryotes > Bacteria > Actinomycetota > Streptomyces)
The steps and any description are KEGG's general ones. This genome's genes are matched to them by orthology.
Class: Metabolism > Metabolism of terpenoids and polyketides

Sesquiterpenoids (C15 terpenoids) are a group of terpenoids consisting of three isoprene units. They are derive from farnesyl diphosphate (FPP) and can be cyclized to produce various skeletal structures. Sesquiterpenoid biosynthesis begins with the loss of diphosphate from FPP under the action of sesquiterpene synthesis enzymes, generating an allylic cation that is highly susceptible to intramolecular attacks. Cyclization of the farnesyl cation may take place onto either of the remaining double bonds with the result that 6-, 10-, or 11-membered rings may be formed. Many sesquiterpenoids have been isolated from plants, fungi, marine organisms, and Streptomyces species. This map shows a few examples of acyclic and cyclic sesquiterpenoids.

[Reactions]
Squalene <=> Diploptene (R07322, EC 5.4.99.17). Catalysed by squalene-hopene/tetraprenyl-beta-curcumene cyclase: shc (HWN34_02290).
Squalene => Diplopterol. Squalene + H2O <=> Diplopterol (R07323, EC 4.2.1.129). Catalysed by squalene-hopene/tetraprenyl-beta-curcumene cyclase: shc.
trans,trans-Farnesyl diphosphate => (1E,4S,5E,7R)-Germacra-1(10),5-dien-11-ol. trans,trans-Farnesyl diphosphate + H2O <=> (1E,4S,5E,7R)-Germacra-1(10),5-dien-11-ol + Diphosphate (R07647, EC 4.2.3.22). Catalysed by germacradienol/geosmin synthase: HWN34_07160.
(1E,4S,5E,7R)-Germacra-1(10),5-dien-11-ol => Geosmin. (1E,4S,5E,7R)-Germacra-1(10),5-dien-11-ol + H2O <=> Geosmin + Acetone (R09487, EC 4.1.99.16). Catalysed by germacradienol/geosmin synthase: HWN34_07160.
trans,trans-Farnesyl diphosphate => (-)-Germacrene D. trans,trans-Farnesyl diphosphate <=> (-)-Germacrene D + Diphosphate (R07648, EC 4.2.3.75). Catalysed by germacradienol/geosmin synthase: HWN34_07160.
trans,trans-Farnesyl diphosphate => (+)-epi-Isozizaene. trans,trans-Farnesyl diphosphate <=> (+)-epi-Isozizaene + Diphosphate (R07830, EC 4.2.3.37). Catalysed by epi-isozizaene synthase: HWN34_08580.
(+)-epi-Isozizaene => (5S)-Albaflavenol. (+)-epi-Isozizaene + 2 Reduced [2Fe-2S] ferredoxin + 2 H+ + Oxygen <=> (5S)-Albaflavenol + 2 Oxidized [2Fe-2S] ferredoxin + H2O (R08851, EC 1.14.15.39). Catalysed by epi-isozizaene 5-monooxygenase / beta-farnesene synthase: HWN34_08575.
(5S)-Albaflavenol => Albaflavenone. (5S)-Albaflavenol + 2 Reduced [2Fe-2S] ferredoxin + 2 H+ + Oxygen <=> Albaflavenone + 2 Oxidized [2Fe-2S] ferredoxin + 2 H2O (R08852, EC 1.14.15.39). Catalysed by epi-isozizaene 5-monooxygenase / beta-farnesene synthase: HWN34_08575.
(5S)-Albaflavenol => Albaflavenone. (5R)-Albaflavenol + 2 Reduced [2Fe-2S] ferredoxin + 2 H+ + Oxygen <=> Albaflavenone + 2 Oxidized [2Fe-2S] ferredoxin + 2 H2O (R08854, EC 1.14.15.39). Catalysed by epi-isozizaene 5-monooxygenase / beta-farnesene synthase: HWN34_08575.
(+)-epi-Isozizaene => (5S)-Albaflavenol. (+)-epi-Isozizaene + 2 Reduced [2Fe-2S] ferredoxin + 2 H+ + Oxygen <=> (5R)-Albaflavenol + 2 Oxidized [2Fe-2S] ferredoxin + H2O (R08853, EC 1.14.15.39). Catalysed by epi-isozizaene 5-monooxygenase / beta-farnesene synthase: HWN34_08575.
trans,trans-Farnesyl diphosphate => beta-Farnesene. trans,trans-Farnesyl diphosphate <=> beta-Farnesene + Diphosphate (R08695, EC 4.2.3.47). Catalysed by epi-isozizaene 5-monooxygenase / beta-farnesene synthase: HWN34_08575.

[Compounds on the reference map, across all species]
trans,trans-Farnesyl diphosphate; Squalene; (S)-2,3-Epoxysqualene; (2E,6E)-Farnesol; Pentalenene; Trichodiene; Aristolochene; (2Z,6E)-Farnesol; Presqualene diphosphate; 2-trans,6-trans-Farnesal; PR-toxin; Nivalenol; Tetrahymanol; Diplopterol; Diploptene; delta-Cadinene; Gossypol; alpha-Amyrin; beta-Amyrin; Lupeol; Taraxerol; Costunolide; Capsidiol; beta-Caryophyllene; alpha-Farnesene; beta-Farnesene; Germacrene B; Humulene; Longifolene; Nerolidol; beta-Selinene; Solavetivone; Vetispiradiene; Amorpha-4,11-diene; (+)-Germacrene A; (-)-Germacrene D; (1E,4S,5E,7R)-Germacra-1(10),5-dien-11-ol; (+)-epi-Isozizaene; Geosmin; (S)-beta-Bisabolene; gamma-Bisabolene; gamma-Humulene; (+)-Valencene; (5S)-Albaflavenol; Albaflavenone; (5R)-Albaflavenol; 8-epi-Cedrol; Germacra-1(10),4,11(13)-trien-12-ol; Germacrene A acid; 5-Epiaristolochene; Solavetivol; 24-Hydroxy-beta-amyrin; (+)-alpha-Santalene; (+)-alpha-Barbatene; (+)-delta-Selinene; (3R,6E)-Nerolidol; Germacrene C; (E)-gamma-Bisabolene; (E)-alpha-Bisabolene; (S)-beta-Macrocarpene; cis-Muurola-3,5-diene; Patchoulol; Isomultiflorenol; Cucurbitadienol; Protostadienol; Arabidiol; Dammarenediol-II; Thalianol; Germanicol; Dammara-20,24-diene; Camelliol C; Lupan-3beta,20-diol; (+)-beta-Chamigrene; Parkeol; Pentalen-13-al; (+)-beta-Caryophyllene; (+)-Caryolan-1-ol; 7-epi-alpha-Selinene; 5-epi-alpha-Selinene; Avermitilol; Achilleol B; alpha-seco-Amyrin; Marneral; beta-seco-Amyrin; Tirucalla-7,24-dien-3beta-ol; Baruol; (E)-2-epi-beta-Caryophyllene; (+)-epi-alpha-Bisabolol; (+)-Thujopsene

[Related pathways]
Terpenoid backbone biosynthesis
